Coenzyme A biosynthesis in Limihaloglobus sulfuriphilus

Class: Cofactor biosynthesis. Proteins placed by automatic annotation (unreviewed entries).

Sub-pathway: CoA from (R)-pantothenate
Step 1 of 5: pantothenate kinase (EC 2.7.1.33). Genes: coaX (SMSP2_02893, A0A1Q2MJA7)
  (R)-pantothenate + ATP = (R)-4'-phosphopantothenate + ADP + H(+) [RHEA:16373]
Step 4 of 5: pantetheine-phosphate adenylyltransferase (EC 2.7.7.3). Genes: coaD (SMSP2_00508, A0A1Q2MBT5)
  (R)-4'-phosphopantetheine + ATP + H(+) = 3'-dephospho-CoA + diphosphate [RHEA:19801]
Step 5 of 5: dephospho-CoA kinase (EC 2.7.1.24). Genes: coaE (SMSP2_00298, A0A1Q2MBB3)
  3'-dephospho-CoA + ATP = ADP + CoA + H(+) [RHEA:18245]
